Disease: Branchial Cleft Anomalies
Species: Mus musculus
Database: Rat Genome Database disease ontology annotations
Identifier: DOID:9003438
Parent terms: is a Pharyngeal Diseases; is a Craniofacial Abnormalities
Evidence codes: ISO sequence orthology

Genes annotated directly (1):
- Kmt2d (lysine (K)-specific methyltransferase 2D): ISO from ClinVar PMID:22126750
